Oxidative phosphorylation in Parasedimentitalea marina

Class: Energy metabolism. Proteins placed by automatic annotation (unreviewed entries).

Member: cytochrome-c oxidase (EC 7.1.1.9). Genes: ctaD (EBB79_16755, A0A3T0N5X0), ccoN (EBB79_18160, A0A3T0N6L3), ccoN (EBB79_23025, A0A3T0N9Y3)
  4 Fe(II)-[cytochrome c] + O2 + 8 H(+)(in) = 4 Fe(III)-[cytochrome c] + 2 H2O + 4 H(+)(out) [RHEA:11436]
Other members. Genes: ccoP (EBB79_18145, A0A3T0N6K5), ccoP (EBB79_23040, A0A3T0NA18)
